Receptor: ITGB5
Organism: Ovis aries

Ligands in cell-cell communication lists:
1. ADAM9: listed by ConnectomeDB2025; inferred from the human pair; PMID 11162558
2. ANGPTL4: listed by ConnectomeDB2025; inferred from the human pair; PMID 20952587
3. CCN1: listed by ConnectomeDB2025; inferred from the human pair; PMID 11287419
4. COL4A3: listed by ConnectomeDB2025; inferred from the human pair; PMID 14610079
5. ENSOARG00020009851: listed by ConnectomeDB2025; inferred from the human pair; PMID 22560905
6. FNDC5: listed by ConnectomeDB2025; inferred from the human pair; PMID 30550785
7. IBSP: listed by ConnectomeDB2025; inferred from the human pair; PMID 9699501
8. ICAM4: listed by ConnectomeDB2025; inferred from the human pair; PMID 11435317
9. LTBP1: listed by ConnectomeDB2025; inferred from the human pair; PMID 12358597
10. LTBP3: listed by ConnectomeDB2025; inferred from the human pair; PMID 12358597
11. MFGE8: listed by ConnectomeDB2025; inferred from the human pair; PMID 17620600
12. POSTN: listed by ConnectomeDB2025; inferred from the human pair; PMID 12235007
13. SPP1 (Osteopontin): listed by ConnectomeDB2025; inferred from the human pair; PMID 16005200, 7592829
14. THBS4: listed by ConnectomeDB2025; inferred from the human pair; PMID 32567740
15. VTN: listed by ConnectomeDB2025; inferred from the human pair; PMID 1532572, 1694173, 18599809